Lipopolysaccharide biosynthesis in Pseudomonas oryzae

Class: Bacterial outer membrane biogenesis. Proteins placed by automatic annotation (unreviewed entries).

Member: 3-deoxy-8-phosphooctulonate synthase (EC 2.5.1.55). Genes: kdsA (SAMN05216221_2063, A0A1H1T486)
  D-arabinose 5-phosphate + phosphoenolpyruvate + H2O = 3-deoxy-alpha-D-manno-2-octulosonate-8-phosphate + phosphate [RHEA:14053]
Member: Kdo2-lipid IVA acyltransferase (EC 2.3.1.241). Genes: lpxL (SAMN05216221_2134, A0A1H1TFH7)
  an alpha-Kdo-(2->4)-alpha-Kdo-(2->6)-lipid IVA + a fatty acyl-[ACP] = an alpha-Kdo-(2->4)-alpha-Kdo-(2->6)-(acyl)-lipid IVA + holo-[ACP] [RHEA:69396]
